A KEGG organism pathway
Organism: Hydrogenovibrio crunogenus (Prokaryotes > Bacteria > other Gammaproteobacteria > Hydrogenovibrio)
Genes are placed on KEGG's reference pathway by orthology. The organism may not use every step.
Only part of this genome's gene assignments is listed here.

Reaction sequence 1 (genes listed for only part of it):
1. L-Aspartate => 4-Phospho-L-aspartate. ATP + L-Aspartate <=> ADP + 4-Phospho-L-aspartate (R00480, EC 2.7.2.4). Catalysed by aspartate kinase: Tcr_0521, Tcr_1589.
2. 4-Phospho-L-aspartate => L-Aspartate 4-semialdehyde. L-Aspartate 4-semialdehyde + Orthophosphate + NADP+ <=> 4-Phospho-L-aspartate + NADPH + H+ (R02291, EC 1.2.1.11). Catalysed by aspartate-semialdehyde dehydrogenase: Tcr_0800.
3. L-Aspartate 4-semialdehyde <=> L-Homoserine. L-Homoserine + NAD+ <=> L-Aspartate 4-semialdehyde + NADH + H+ (R01773, EC 1.1.1.3). Catalysed by homoserine dehydrogenase: Tcr_1251. Alternatively: L-Homoserine + NADP+ <=> L-Aspartate 4-semialdehyde + NADPH + H+ (R01775, EC 1.1.1.3). Catalysed by homoserine dehydrogenase: Tcr_1251.
4. L-Homoserine <=> O-Succinyl-L-homoserine. Succinyl-CoA + L-Homoserine <=> CoA + O-Succinyl-L-homoserine (R01777, EC 2.3.1.46). Catalysed by homoserine O-acetyltransferase/O-succinyltransferase: Tcr_1839.
5. O-Succinyl-L-homoserine => L-Cystathionine. Reaction R03260.
6. From the product of step 3: L-Homoserine => O-Phospho-L-homoserine. Reaction R01771.
7. O-Phospho-L-homoserine => L-Cystathionine. Reaction R13363.
8. L-Cystathionine => L-Homocysteine. L-Cystathionine + H2O <=> L-Homocysteine + Ammonia + Pyruvate (R01286, EC 4.4.1.13). Catalysed by cysteine-S-conjugate beta-lyase: Tcr_1542.
9. L-Homocysteine => L-Methionine. 5-Methyltetrahydrofolate + L-Homocysteine <=> Tetrahydrofolate + L-Methionine (R00946, EC 2.1.1.13). Catalysed by 5-methyltetrahydrofolate--homocysteine methyltransferase: Tcr_0172. Alternatively: 5-Methyltetrahydropteroyltri-L-glutamate + L-Homocysteine <=> Tetrahydropteroyltri-L-glutamate + L-Methionine (R04405, EC 2.1.1.14). Catalysed by 5-methyltetrahydropteroyltriglutamate--homocysteine methyltransferase: Tcr_2184.

Reaction sequence 2 (genes listed for only part of it):
1. L-Methionine => S-Adenosyl-L-methionine. Orthophosphate + Diphosphate + S-Adenosyl-L-methionine <=> ATP + L-Methionine + H2O (R00177, EC 2.5.1.6). Catalysed by S-adenosylmethionine synthetase: Tcr_1821.
2. S-Adenosyl-L-methionine => S-Adenosyl-L-homocysteine. Reaction R10404.
3. S-Adenosyl-L-homocysteine => S-Ribosyl-L-homocysteine. S-Adenosyl-L-homocysteine + H2O <=> S-Ribosyl-L-homocysteine + Adenine (R00194, EC 3.2.2.9). Catalysed by adenosylhomocysteine nucleosidase: Tcr_2130.
4. S-Ribosyl-L-homocysteine => L-Homocysteine. S-Ribosyl-L-homocysteine <=> (S)-4,5-Dihydroxypentane-2,3-dione + L-Homocysteine (R01291, EC 4.4.1.21). Catalysed by S-ribosylhomocysteine lyase: Tcr_2129.
5. L-Homocysteine => L-Cystathionine. Reaction R10305.
6. L-Cystathionine <=> L-Cysteine. Reaction R01001.

Further reactions:
- S-Adenosyl-L-methionine => S-Adenosylmethioninamine. S-Adenosyl-L-methionine + H+ <=> S-Adenosylmethioninamine + CO2 (R00178, EC 4.1.1.50). Catalysed by S-adenosylmethionine decarboxylase: Tcr_0272.
- S-Adenosylmethioninamine => 5'-Methylthioadenosine. S-Adenosylmethioninamine + Putrescine <=> 5'-Methylthioadenosine + Spermidine (R01920, EC 2.5.1.16). Catalysed by spermidine synthase: Tcr_0273, Tcr_1760.
- 5'-Methylthioadenosine => 5-Methylthio-D-ribose. 5'-Methylthioadenosine + H2O <=> Adenine + 5-Methylthio-D-ribose (R01401, EC 3.2.2.9). Catalysed by adenosylhomocysteine nucleosidase: Tcr_2130.
- 5'-Methylthioadenosine => S-Methyl-5-thio-D-ribose 1-phosphate. 5'-Methylthioadenosine + Orthophosphate <=> Adenine + S-Methyl-5-thio-D-ribose 1-phosphate (R01402, EC 2.4.2.28). Catalysed by purine-nucleoside/S-methyl-5'-thioadenosine phosphorylase / adenosine deaminase: Tcr_1369.
- L-Serine <=> O-Acetyl-L-serine. L-Serine + Acetyl-CoA <=> O-Acetyl-L-serine + CoA (R00586, EC 2.3.1.30). Catalysed by serine O-acetyltransferase: Tcr_0616.
- L-Homoserine => O-Acetyl-L-homoserine. Acetyl-CoA + L-Homoserine <=> CoA + O-Acetyl-L-homoserine (R01776, EC 2.3.1.31). Catalysed by homoserine O-acetyltransferase/O-succinyltransferase: Tcr_1839.
- 2-Oxobutanoate <=> (S)-2-Aminobutanoate. (S)-2-Aminobutanoate + 2-Oxoglutarate <=> 2-Oxobutanoate + L-Glutamate (R10991, EC 2.6.1.42). Catalysed by branched-chain amino acid aminotransferase: Tcr_0534.
- (S)-2-Aminobutanoate => gamma-L-Glutamyl-L-2-aminobutyrate. ATP + L-Glutamate + (S)-2-Aminobutanoate <=> ADP + Orthophosphate + gamma-L-Glutamyl-L-2-aminobutyrate (R10993, EC 6.3.2.2). Catalysed by glutamate---cysteine ligase: Tcr_1824.
- O-Succinyl-L-homoserine => L-Homocysteine. O-Succinyl-L-homoserine + Hydrogen sulfide <=> L-Homocysteine + Succinate (R01288, EC 2.5.1.-). Catalysed by O-succinylhomoserine sulfhydrylase: Tcr_0809.
- L-Cysteine <=> Pyruvate. L-Cysteine + H2O <=> Hydrogen sulfide + Pyruvate + Ammonia (R00782, EC 4.4.1.13). Catalysed by cysteine-S-conjugate beta-lyase: Tcr_1542.
- 3-Sulfino-L-alanine => 3-Sulfinylpyruvate. 3-Sulfino-L-alanine + 2-Oxoglutarate <=> 3-Sulfinylpyruvate + L-Glutamate (R02619, EC 2.6.1.1). Catalysed by aspartate aminotransferase: Tcr_1755.
- Mercaptopyruvate => Pyruvate. Mercaptopyruvate + Thioredoxin <=> Hydrogen sulfide + Pyruvate + Thioredoxin disulfide (R03105, EC 2.8.1.2). Catalysed by thiosulfate/3-mercaptopyruvate sulfurtransferase: Tcr_0965, Tcr_2047.
- L-Cysteine <=> Mercaptopyruvate. L-Cysteine + 2-Oxoglutarate <=> Mercaptopyruvate + Glutamate (R00896, EC 2.6.1.1). Catalysed by aspartate aminotransferase: Tcr_1755.
- L-Cysteate <=> 3-Sulfopyruvate. L-Cysteate + 2-Oxoglutarate <=> 3-Sulfopyruvate + L-Glutamate (R02433, EC 2.6.1.1). Catalysed by aspartate aminotransferase: Tcr_1755.
- L-Cystine => Thiocysteine. L-Cystine + H2O <=> Pyruvate + Ammonia + Thiocysteine (R02408, EC 4.4.1.13). Catalysed by cysteine-S-conjugate beta-lyase: Tcr_1542.
- O-Phospho-L-serine <=> 3-Phosphonooxypyruvate. O-Phospho-L-serine + 2-Oxoglutarate <=> 3-Phosphonooxypyruvate + L-Glutamate (R04173, EC 2.6.1.52). Catalysed by phosphoserine aminotransferase: Tcr_1192.
- 3-Phosphonooxypyruvate <=> 3-Phospho-D-glycerate. 3-Phospho-D-glycerate + NAD+ <=> 3-Phosphonooxypyruvate + NADH + H+ (R01513, EC 1.1.1.95). Catalysed by D-3-phosphoglycerate dehydrogenase / 2-oxoglutarate reductase: Tcr_0627.
- 1-Aminocyclopropane-1-carboxylate => 2-Oxobutanoate. 1-Aminocyclopropane-1-carboxylate + H2O <=> 2-Oxobutanoate + Ammonia (R00997, EC 3.5.99.7). Catalysed by 1-aminocyclopropane-1-carboxylate deaminase: Tcr_0953.
- O-Acetyl-L-serine => S-Sulfo-L-cysteine. O-Acetyl-L-serine + Thiosulfate <=> S-Sulfo-L-cysteine + Acetate (R03132, EC 2.5.1.144). Catalysed by S-sulfo-L-cysteine synthase (O-acetyl-L-serine-dependent): Tcr_1306.

The pathway described above: Cysteine and methionine metabolism - Hydrogenovibrio crunogenus
KEGG pathway tcx00270
Class: Metabolism > Amino acid metabolism

Cysteine and methionine are sulfur-containing amino acids. Cysteine is synthesized from serine through different pathways in different organism groups. In bacteria and plants, cysteine is converted from serine (via acetylserine) by transfer of hydrogen sulfide. In animals, methionine-derived homocysteine is used as sulfur source and its condensation product with serine (cystathionine) is converted to cysteine. Cysteine is metabolized to pyruvate in multiple routes. Methionine is an essential amino acid, which animals cannot synthesize. In bacteria and plants, methionine is synthesized from aspartate. S-Adenosylmethionine (SAM), synthesized from methionine and ATP, is a methyl group donor in many important transfer reactions including DNA methylation for regulation of gene expression. SAM may also be used to regenerate methionine in the methionine salvage pathway.
